Phosphatidylethanolamine biosynthesis in Zavarzinia aquatilis

Class: Phospholipid metabolism. Proteins placed by automatic annotation (unreviewed entries).

Sub-pathway: phosphatidylethanolamine from CDP-diacylglycerol
Step 2 of 2: phosphatidylserine decarboxylase (EC 4.1.1.65). Genes: psd (DKG74_18375, A0A317DW91)
  a 1,2-diacyl-sn-glycero-3-phospho-L-serine + H(+) = a 1,2-diacyl-sn-glycero-3-phosphoethanolamine + CO2 [RHEA:20828]
